MapMan bin: Vesicle trafficking > endocytic trafficking > ubiquitylated cargo adaptation > cargo deubiquitination
Species: Phyllostachys edulis
Database: MapMan bin assignment (PLAZA 5.0)
Identifier: 22.4.3.2
Parent bin: Vesicle trafficking > endocytic trafficking > ubiquitylated cargo adaptation
Child terms with annotated genes: Vesicle trafficking > endocytic trafficking > ubiquitylated cargo adaptation > cargo deubiquitination > deubiquitinase (AMSH) (9); Vesicle trafficking > endocytic trafficking > ubiquitylated cargo adaptation > cargo deubiquitination > deubiquitinase recruiting protein (BRO1) (2)

Vesicle trafficking > endocytic trafficking > ubiquitylated cargo adaptation > cargo deubiquitination > deubiquitinase (AMSH) (9):
- PH02Gene01714
- PH02Gene07395
- PH02Gene12933
- PH02Gene26355
- PH02Gene26778
- PH02Gene35151
- PH02Gene46236
- PH02Gene50308
- PH02Gene50309

Vesicle trafficking > endocytic trafficking > ubiquitylated cargo adaptation > cargo deubiquitination > deubiquitinase recruiting protein (BRO1) (2):
PH02Gene36382 PH02Gene14841
